Exopolysaccharide biosynthesis - Agromyces mangrovi Wang et al. 2018
KEGG pathway amav00543
Organism: Agromyces mangrovi Wang et al. 2018 (Prokaryotes > Bacteria > Actinomycetota > Agromyces)
The steps and any description are KEGG's general ones. This genome's genes are matched to them by orthology.
Class: Metabolism > Glycan biosynthesis and metabolism

Genes
* GCM10025877_28320: undecaprenyl-phosphate alpha-N-acetylglucosaminyl 1-phosphate transferase [K02851; EC 2.7.8.33, 2.7.8.35]
* GCM10025877_28270: serine acetyltransferase [K00640; EC 2.3.1.30]
